Trehalose biosynthesis in Gimesia chilikensis

Class: Glycan biosynthesis. Proteins placed by automatic annotation (unreviewed entries).

Other members. Genes: treZ (HG66A1_26420, A0A517PNB7)
